Coenzyme A biosynthesis in Streptomyces zinciresistens K42

Class: Cofactor biosynthesis. Proteins placed by automatic annotation (unreviewed entries).

Sub-pathway: CoA from (R)-pantothenate
Step 1 of 5: pantothenate kinase (EC 2.7.1.33). Genes: coaA (SZN_12278, G2GAD3), coaX (SZN_22676, G2GGA1)
  (R)-pantothenate + ATP = (R)-4'-phosphopantothenate + ADP + H(+) [RHEA:16373]
Step 3 of 5: phosphopantothenoylcysteine decarboxylase (EC 4.1.1.36); phosphopantothenate--cysteine ligase (CTP) (EC 6.3.2.5). Genes: coaBC (SZN_03347, G2G5B6)
  N-[(R)-4-phosphopantothenoyl]-L-cysteine + H(+) = (R)-4'-phosphopantetheine + CO2 [RHEA:16793]
  (R)-4'-phosphopantothenate + L-cysteine + CTP = N-[(R)-4-phosphopantothenoyl]-L-cysteine + CMP + diphosphate + H(+) [RHEA:19397]
Step 4 of 5: pantetheine-phosphate adenylyltransferase (EC 2.7.7.3). Genes: coaD (SZN_08751, G2G8D6)
  (R)-4'-phosphopantetheine + ATP + H(+) = 3'-dephospho-CoA + diphosphate [RHEA:19801]
Step 5 of 5: dephospho-CoA kinase (EC 2.7.1.24). Genes: coaE (SZN_05769, G2G6P6)
  3'-dephospho-CoA + ATP = ADP + CoA + H(+) [RHEA:18245]
